Pathway: Integrated stress response (ISR) signaling pathway - Kocuria sp. KD4
KEGG pathway kod04156
Organism: Kocuria sp. KD4 (Prokaryotes > Bacteria > Actinomycetota > Kocuria)
The steps and any description are KEGG's general ones. This genome's genes are matched to them by orthology.
Class: Cellular Processes > Cell growth and death

Genes:
  HBK84_03080: tRNA-Met [K14230]
  HBK84_04610: tRNA-Met [K14230]
  HBK84_08665: tRNA-Ile [K14230]
  dnaK (HBK84_02120): molecular chaperone DnaK [K04043]
  groL (HBK84_03660): chaperonin GroEL [K04077; EC 5.6.1.7]
  groL (HBK84_09770): chaperonin GroEL [K04077; EC 5.6.1.7]
